Pathway: Cationic antimicrobial peptide (CAMP) resistance - Aggregatibacter sp. oral taxon 513
KEGG pathway agj01503
Organism: Aggregatibacter sp. oral taxon 513 (Prokaryotes > Bacteria > other Gammaproteobacteria > Aggregatibacter)
Projected from a reference pathway through KEGG orthologs, so not all of it need apply to this organism.
Class: Human Diseases > Drug resistance: antimicrobial

Interactions and regulation (reference wiring, genes placed by orthology):
- Key: -> activation, -| inhibition, => induced expression, =| repressed expression, --- binding, -+- dissociation, ..> indirect effect, -/- lost interaction, ... state change.
- J5A60_03510 [sapA] --- J5A60_03505 [sapB]
- J5A60_02945 [sapZ] --- the complex of J5A60_03505 [sapB] + J5A60_03500 [sapC]
- J5A60_03495 [sapD] --- J5A60_03505 [sapB]
- J5A60_03490 [sapF] --- J5A60_03500 [sapC]
- J5A60_08310 [cpxR] => J5A60_03550 [amiABC]; J5A60_06140 [dsbA]/J5A60_08455 [dsbA]
- J5A60_01290 [acrA] --- J5A60_01295 [acrB]
- lpxA -> KDO2-lipid A

Genes:
- J5A60_02945: YeiH family putative sulfate export transporter [K19239]
- J5A60_03510: ABC transporter substrate-binding protein [K19226]
- J5A60_03505: ABC transporter permease subunit [K19227]
- J5A60_03500: ABC transporter permease subunit [K19228]
- J5A60_03495: ATP-binding cassette domain-containing protein [K19229]
- J5A60_03490: ATP-binding cassette domain-containing protein [K19230]
- J5A60_08310: response regulator [K07662]
- J5A60_03550: N-acetylmuramoyl-L-alanine amidase [K01448; EC 3.5.1.28]
- J5A60_06140: thiol:disulfide interchange protein DsbA/DsbL [K03673; EC 1.8.4.15]
- J5A60_08455: DsbA family protein [K03673; EC 1.8.4.15]
- J5A60_01290: efflux RND transporter periplasmic adaptor subunit [K03585]
- J5A60_01295: efflux RND transporter permease subunit [K18138]
- lpxA (J5A60_01505): acyl-ACP--UDP-N-acetylglucosamine O-acyltransferase [K00677; EC 2.3.1.129]
